Organism: Pseudolysinimonas yzui. Proteins placed by automatic annotation (unreviewed entries).

Sub-pathway: (S)-dihydroorotate from bicarbonate
Step 1 of 3: carbamoyl-phosphate synthase (glutamine-hydrolyzing) (EC 6.3.5.5); glutaminase (EC 3.5.1.2). Genes: carA (GCM10011600_07230, A0A8J3GNX1)
  hydrogencarbonate + L-glutamine + 2 ATP + H2O = carbamoyl phosphate + L-glutamate + 2 ADP + phosphate + 2 H(+) [RHEA:18633]
  L-glutamine + H2O = L-glutamate + NH4(+) [RHEA:15889]
Step 1 of 3: carbamoyl-phosphate synthase (glutamine-hydrolyzing) (EC 6.3.5.5); carbamoyl-phosphate synthase (ammonia) (EC 6.3.4.16). Genes: carB (GCM10011600_07240, A0A8J3GNY7)
  hydrogencarbonate + L-glutamine + 2 ATP + H2O = carbamoyl phosphate + L-glutamate + 2 ADP + phosphate + 2 H(+) [RHEA:18633]
  hydrogencarbonate + NH4(+) + 2 ATP = carbamoyl phosphate + 2 ADP + phosphate + 2 H(+) [RHEA:18029]
Step 2 of 3: aspartate carbamoyltransferase (EC 2.1.3.2). Genes: pyrB (GCM10011600_07200, A0A8J3LZ48)
  carbamoyl phosphate + L-aspartate = N-carbamoyl-L-aspartate + phosphate + H(+) [RHEA:20013]
Step 3 of 3: dihydroorotase (EC 3.5.2.3). Genes: pyrC (GCM10011600_07210, A0A8J3LZ53)
  (S)-dihydroorotate + H2O = N-carbamoyl-L-aspartate + H(+) [RHEA:24296]

Sub-pathway: orotate from (S)-dihydroorotate (quinone route)
Step 1 of 1: dihydroorotate dehydrogenase (quinone) (EC 1.3.5.2). Genes: pyrD (GCM10011600_08900, A0A8J3GP63)
  (S)-dihydroorotate + a quinone = orotate + a quinol [RHEA:30187]

Sub-pathway: UMP from orotate
Step 1 of 2: orotate phosphoribosyltransferase (EC 2.4.2.10). Genes: pyrE (GCM10011600_23720, A0A8J3M3B0)
  orotidine 5'-phosphate + diphosphate = orotate + 5-phospho-alpha-D-ribose 1-diphosphate [RHEA:10380]
Step 2 of 2: orotidine-5'-phosphate decarboxylase (EC 4.1.1.23). Genes: pyrF (GCM10011600_07250, A0A8J3GNV7)
  orotidine 5'-phosphate + H(+) = UMP + CO2 [RHEA:11596]

Pathway: UMP biosynthesis via de novo pathway (pyrimidine metabolism) in Pseudolysinimonas yzui.
